Pathway: Butanoate metabolism - Amycolatopsis acidiphila
KEGG pathway aacd00650
Organism: Amycolatopsis acidiphila (Prokaryotes > Bacteria > Actinomycetota > Amycolatopsis)
The steps and any description are KEGG's general ones. This genome's genes are matched to them by orthology.
Class: Metabolism > Carbohydrate metabolism

GABA (gamma-Aminobutyrate) shunt (module M00027, complete in this genome)
1. L-Glutamate => 4-Aminobutanoate. L-Glutamate <=> 4-Aminobutanoate + CO2 (R00261, EC 4.1.1.15). Catalysed by glutamate decarboxylase: LWP59_36720.
2. 4-Aminobutanoate <=> Succinate semialdehyde. 4-Aminobutanoate + 2-Oxoglutarate <=> Succinate semialdehyde + L-Glutamate (R01648, EC 2.6.1.19). Catalysed by 4-aminobutyrate aminotransferase: LWP59_09495, LWP59_32925; 4-aminobutyrate aminotransferase / (S)-3-amino-2-methylpropionate transaminase / 5-aminovalerate transaminase: gabT (LWP59_07530).
3. Succinate semialdehyde => Succinate. Succinate semialdehyde + NAD+ + H2O <=> Succinate + NADH + H+ (R00713, EC 1.2.1.16). Catalysed by succinate-semialdehyde dehydrogenase / glutarate-semialdehyde dehydrogenase: LWP59_01380, LWP59_07525, LWP59_17005, LWP59_20495, LWP59_29415, LWP59_32920. Alternatively: Succinate semialdehyde + NADP+ + H2O <=> Succinate + NADPH + H+ (R00714, EC 1.2.1.16, 1.2.1.79). Catalysed by succinate-semialdehyde dehydrogenase / glutarate-semialdehyde dehydrogenase: LWP59_01380, LWP59_07525, LWP59_17005, LWP59_20495, LWP59_29415, LWP59_32920.

Ketone body biosynthesis, acetyl-CoA => acetoacetate/3-hydroxybutyrate/acetone (module M00088, partly present)
1. Acetyl-CoA <=> Acetoacetyl-CoA. 2 Acetyl-CoA <=> CoA + Acetoacetyl-CoA (R00238, EC 2.3.1.9). Catalysed by acetyl-CoA C-acetyltransferase: LWP59_05920, LWP59_13860, LWP59_16355, LWP59_16575, LWP59_17385, LWP59_24140, LWP59_27365, LWP59_29045, LWP59_31295, LWP59_32215, LWP59_32955, LWP59_33695, LWP59_39815.
2. Acetoacetyl-CoA + Acetyl-CoA => (S)-3-Hydroxy-3-methylglutaryl-CoA. Reaction R01978. No gene is listed for this step.
3. (S)-3-Hydroxy-3-methylglutaryl-CoA => Acetoacetate + Acetyl-CoA. (S)-3-Hydroxy-3-methylglutaryl-CoA <=> Acetyl-CoA + Acetoacetate (R01360, EC 4.1.3.4). Catalysed by hydroxymethylglutaryl-CoA lyase: LWP59_04285, LWP59_12810, LWP59_25560, LWP59_26775.
4. Acetoacetate <=> (R)-3-Hydroxybutanoate. (R)-3-Hydroxybutanoate + NAD+ <=> Acetoacetate + NADH + H+ (R01361, EC 1.1.1.30). Catalysed by 3-hydroxybutyrate dehydrogenase: LWP59_28305.
5. From the product of step 3: Acetoacetate => Acetone. Acetoacetate <=> Acetone + CO2 (R01366, EC 4.1.1.4). Catalysed by acetoacetate decarboxylase: LWP59_35165.

Further reactions
Acetoacetate <=> Acetoacetyl-CoA. Succinyl-CoA + Acetoacetate <=> Succinate + Acetoacetyl-CoA (R00410, EC 2.8.3.5). Catalysed by 3-oxoacid CoA-transferase: LWP59_22670; 3-oxoacid CoA-transferase subunit A: LWP59_28175; 3-oxoacid CoA-transferase subunit B: LWP59_28180.
Acetoacetate => Acetoacetyl-CoA. ATP + Acetoacetate + CoA <=> AMP + Diphosphate + Acetoacetyl-CoA (R01357, EC 6.2.1.16). Catalysed by acetoacetyl-CoA synthetase: LWP59_01180.
Propan-2-ol <=> Acetone. Propan-2-ol + NAD+ <=> Acetone + NADH + H+ (R10703, EC 1.1.1.-). Catalysed by alcohol dehydrogenase: LWP59_22500; NAD+-dependent secondary alcohol dehydrogenase Adh1: LWP59_05715, LWP59_20280, LWP59_26185, LWP59_28315.
Succinate <=> Fumarate. Quinone + Succinate <=> Hydroquinone + Fumarate (R02164, EC 1.3.5.1). Catalysed by succinate dehydrogenase flavoprotein subunit: sdhA (LWP59_03835), LWP59_30135; succinate dehydrogenase iron-sulfur subunit: LWP59_03830, LWP59_30130; succinate dehydrogenase cytochrome b subunit: sdhC (LWP59_03845); succinate dehydrogenase membrane anchor subunit: LWP59_03840.
(R)-Malate <=> Pyruvate. (R)-Malate + NAD+ <=> Pyruvate + CO2 + NADH + H+ (R00215, EC 1.1.1.83). Catalysed by tartrate dehydrogenase/decarboxylase / D-malate dehydrogenase: LWP59_32915.
Pyruvate => (S)-2-Acetolactate. (S)-2-Acetolactate + CO2 <=> 2 Pyruvate (R00226, EC 2.2.1.6). Catalysed by acetolactate synthase I/II/III large subunit: LWP59_07355, LWP59_22520, LWP59_28775, LWP59_32815, LWP59_32945, LWP59_37145; acetolactate synthase I/III small subunit: ilvN (LWP59_07360).
(R)-Acetoin <=> (R,R)-Butane-2,3-diol. (R,R)-Butane-2,3-diol + NAD+ <=> (R)-Acetoin + NADH + H+ (R02946, EC 1.1.1.4). Catalysed by (R,R)-butanediol dehydrogenase / meso-butanediol dehydrogenase / diacetyl reductase: LWP59_12260.
Diacetyl => (R)-Acetoin. (R)-Acetoin + NAD+ <=> Diacetyl + NADH + H+ (R02855, EC 1.1.1.303). Catalysed by (R,R)-butanediol dehydrogenase / meso-butanediol dehydrogenase / diacetyl reductase: LWP59_12260.
Pyruvate => Acetyl-CoA. 2 Reduced ferredoxin + Acetyl-CoA + CO2 + 2 H+ <=> 2 Oxidized ferredoxin + Pyruvate + CoA (R01196, EC 1.2.7.11). Catalysed by 2-oxoglutarate/2-oxoacid ferredoxin oxidoreductase subunit alpha: LWP59_02405; 2-oxoglutarate/2-oxoacid ferredoxin oxidoreductase subunit beta: LWP59_02400.
Butanal => Butanoyl-CoA. Butanal + CoA + NAD+ <=> Butanoyl-CoA + NADH + H+ (R01172, EC 1.2.1.10). Catalysed by acetaldehyde dehydrogenase: LWP59_14830, LWP59_38170.
Butanoyl-CoA => Crotonoyl-CoA. Butanoyl-CoA + FAD <=> FADH2 + Crotonoyl-CoA (R01175, EC 1.3.8.1). Catalysed by butyryl-CoA dehydrogenase: LWP59_24145.
Crotonoyl-CoA <=> (S)-3-Hydroxybutanoyl-CoA. (S)-3-Hydroxybutanoyl-CoA <=> Crotonoyl-CoA + H2O (R03026, EC 4.2.1.17). Catalysed by enoyl-CoA hydratase: LWP59_02410, LWP59_23780, LWP59_32090; 3-hydroxyacyl-CoA dehydrogenase / enoyl-CoA hydratase / 3-hydroxybutyryl-CoA epimerase: LWP59_05915, LWP59_32950.
(S)-3-Hydroxybutanoyl-CoA <=> Acetoacetyl-CoA. (S)-3-Hydroxybutanoyl-CoA + NAD+ <=> Acetoacetyl-CoA + NADH + H+ (R01975, EC 1.1.1.35). Catalysed by 3-hydroxyacyl-CoA dehydrogenase / enoyl-CoA hydratase / 3-hydroxybutyryl-CoA epimerase: LWP59_05915, LWP59_32950; 3-hydroxyacyl-CoA dehydrogenase: LWP59_05555.
(S)-3-Hydroxybutanoyl-CoA <=> Acetoacetyl-CoA. (S)-3-Hydroxybutanoyl-CoA + NADP+ <=> Acetoacetyl-CoA + NADPH + H+ (R01976, EC 1.1.1.157). Catalysed by 3-hydroxybutyryl-CoA dehydrogenase: LWP59_06785, LWP59_18570, LWP59_25345, LWP59_39590.
(S)-3-Hydroxybutanoyl-CoA <=> (R)-3-Hydroxybutanoyl-CoA (R03276, EC 5.1.2.3). Catalysed by 3-hydroxyacyl-CoA dehydrogenase / enoyl-CoA hydratase / 3-hydroxybutyryl-CoA epimerase: LWP59_05915, LWP59_32950.
Crotonoyl-CoA => Butanoyl-CoA. Butanoyl-CoA + NADP+ <=> Crotonoyl-CoA + NADPH + H+ (R09738, EC 1.3.1.86). Catalysed by crotonyl-CoA reductase: ccrA (LWP59_32235).
(R)-3-Hydroxybutanoyl-CoA <=> Poly-beta-hydroxybutyrate. n (R)-3-Hydroxybutanoyl-CoA <=> Poly-beta-hydroxybutyrate + n CoA (R04254, EC 2.3.1.304). Catalysed by poly[(R)-3-hydroxyalkanoate] polymerase subunit PhaC: LWP59_32975.
Maleic acid <=> Fumarate (R01087, EC 5.2.1.1). Catalysed by maleate isomerase: LWP59_00795, LWP59_17600, LWP59_19185, LWP59_32890.
2-Hydroxyglutarate <=> 2-Hydroxyglutaryl-CoA. Acetyl-CoA + 2-Hydroxyglutarate <=> Acetate + 2-Hydroxyglutaryl-CoA (R04000, EC 2.8.3.12). Catalysed by glutaconate CoA-transferase, subunit A: LWP59_18580, LWP59_31565; glutaconate CoA-transferase, subunit B: LWP59_18575, LWP59_31560.
meso-2,3-Butanediol <=> (S)-Acetoin. meso-2,3-Butanediol + NAD+ <=> (S)-Acetoin + NADH + H+ (R10504, EC 1.1.1.-). Catalysed by (R,R)-butanediol dehydrogenase / meso-butanediol dehydrogenase / diacetyl reductase: LWP59_12260.
Propane => Propan-2-ol. Propane + NADH + H+ + Oxygen <=> Propan-2-ol + NAD+ + H2O (R10702, EC 1.14.13.227). Catalysed by propane 2-monooxygenase large subunit: LWP59_05745, LWP59_20310; propane 2-monooxygenase small subunit: LWP59_05735, LWP59_20300; propane monooxygenase reductase component: LWP59_05740, LWP59_20305, LWP59_38045; propane monooxygenase coupling protein: LWP59_05730, LWP59_20295.

Compounds on the reference map, across all species
Pyruvate; Acetyl-CoA; L-Glutamate; 2-Oxoglutarate; Succinate; Succinyl-CoA; Fumarate; Methanol; Butanoyl-CoA; Acetoacetate; Acetone; Succinate semialdehyde; Butanoic acid; Acetoacetyl-CoA; 4-Aminobutanoate; (S)-3-Hydroxy-3-methylglutaryl-CoA; (R)-Malate; Diacetyl; (R)-Acetoin; Crotonoyl-CoA; 4-Hydroxybutanoic acid; (R)-3-Hydroxybutanoate; (S)-3-Hydroxybutanoyl-CoA; Maleic acid; Butanal; (S)-Acetoin; Propan-2-ol; Vinylacetyl-CoA; Glutaconyl-1-CoA; Butanoylphosphate; 2-Hydroxyglutarate; (R,R)-Butane-2,3-diol; (S,S)-Butane-2,3-diol; 2-Hydroxyglutaryl-CoA; (R)-3-Hydroxybutanoyl-CoA; (R)-3-((R)-3-Hydroxybutanoyloxy)butanoate; (S)-2-Acetolactate; 1-Butanol; Poly-beta-hydroxybutyrate; 3-Butynoate; 3-Butyn-1-al; 3-Butyn-1-ol; 4-Hydroxybutyryl-CoA; Methyl acetate; meso-2,3-Butanediol; Propane; Butane

Modules complete in this genome
GABA (gamma-Aminobutyrate) shunt (M00027)

Related pathways
Glycolysis / Gluconeogenesis; Citrate cycle (TCA cycle); Alanine, aspartate and glutamate metabolism; Arginine and proline metabolism; Pyruvate metabolism; Vitamin B6 metabolism
